(S)-3-hydroxy-3-methylglutaryl-CoA degradation in Tieghemostelium lacteum

Class: Metabolic intermediate metabolism. Proteins placed by automatic annotation (unreviewed entries).

Sub-pathway: acetoacetate from (S)-3-hydroxy-3-methylglutaryl-CoA
Step 1 of 1: hydroxymethylglutaryl-CoA lyase (EC 4.1.3.4). Genes: DLAC_08513 (A0A151Z7K2)
  (3S)-3-hydroxy-3-methylglutaryl-CoA = acetoacetate + acetyl-CoA [RHEA:24404]
